Molybdopterin biosynthesis in Sphingobium psychrophilum

Class: Cofactor biosynthesis. Proteins placed by automatic annotation (unreviewed entries).

Member: molybdopterin synthase (EC 2.8.1.12). Genes: HHL08_02895 (A0A7X9WSK1)
  2 [molybdopterin-synthase sulfur-carrier protein]-C-terminal-Gly-aminoethanethioate + cyclic pyranopterin phosphate + H2O = molybdopterin + 2 [molybdopterin-synthase sulfur-carrier protein]-C-terminal Gly-Gly + 2 H(+) [RHEA:26333]
Member: molybdopterin molybdotransferase (EC 2.10.1.1). Genes: HHL08_13745 (A0A7X9WWJ8)
  adenylyl-molybdopterin + molybdate = Mo-molybdopterin + AMP + H(+) [RHEA:35047]
Member: GTP 3',8-cyclase (EC 4.1.99.22). Genes: moaA (HHL08_11945, A0A7X9WVV4)
  GTP + AH2 + S-adenosyl-L-methionine = (8S)-3',8-cyclo-7,8-dihydroguanosine 5'-triphosphate + 5'-deoxyadenosine + L-methionine + A + H(+) [RHEA:49576]
Member: cyclic pyranopterin monophosphate synthase (EC 4.6.1.17). Genes: moaC (HHL08_13750, A0A7X9WWI6)
  (8S)-3',8-cyclo-7,8-dihydroguanosine 5'-triphosphate = cyclic pyranopterin phosphate + diphosphate [RHEA:49580]
Other members. Genes: moaB (HHL08_16205, A0A7X9WXE3)
